Pathway: AGAT deficiency pathway
Species: Rattus rattus
Database: Rat Genome Database Pathway Ontology annotations
Description: An autosomal recessive condition characterized by developmental delay and mental retardation due to defects in the GATM gene.
Identifier: PW:0002359
Synonyms: arginine:glycine amidinotransferase deficiency pathway
Parent terms: is a inborn error of amino acid metabolism pathway; is a neurodevelopmental disorder pathway
Evidence codes: ISO sequence orthology

Genes annotated directly: ISO from SMPDB (20):
- Aldh4a1 (aldehyde dehydrogenase 4 family member A1)
- Arg1 (arginase 1)
- Asl (argininosuccinate lyase)
- Ass1 (argininosuccinate synthase 1)
- Ckb (creatine kinase B)
- Cps1 (carbamoyl-phosphate synthase 1)
- Dao (D-amino acid oxidase)
- Eprs1 (glutamyl-prolyl-tRNA synthetase 1)
- Gamt (guanidinoacetate N-methyltransferase)
- Gatm (glycine amidinotransferase)
- Glud1 (glutamate dehydrogenase 1)
- Got1 (glutamic-oxaloacetic transaminase 1)
- Nos1 (nitric oxide synthase 1)
- Oat (ornithine aminotransferase)
- Otc (ornithine transcarbamylase)
- P4ha3 (prolyl 4-hydroxylase subunit alpha 3)
- Prodh (proline dehydrogenase 1)
- Pycr2 (pyrroline-5-carboxylate reductase 2)
- Rars2 (arginyl-tRNA synthetase 2, mitochondrial)
- Slc25a15 (solute carrier family 25 member 15)
